DNA replication in Streptomyces hainanensis

Class: Genetic information processing. Proteins placed by automatic annotation (unreviewed entries).

Member: ribonucleoside-diphosphate reductase (EC 1.17.4.1). Genes: E1283_05665 (A0A4R4TJX4), E1283_05670 (A0A4R4TRY4)
  a 2'-deoxyribonucleoside 5'-diphosphate + [thioredoxin]-disulfide + H2O = a ribonucleoside 5'-diphosphate + [thioredoxin]-dithiol [RHEA:23252]
